# Type II diabetes mellitus - Cavia porcellus (domestic guinea pig)
KEGG pathway cpoc04930
Organism: Cavia porcellus (domestic guinea pig) (Eukaryotes > Animals > Mammals > Rodents)
Projected from a reference pathway through KEGG orthologs, so not all of it need apply to this organism.
Class: Human Diseases > Endocrine and metabolic disease

Insulin resistance is strongly associated with type II diabetes. "Diabetogenic" factors including FFA, TNFalpha and cellular stress induce insulin resistance through inhibition of IRS1 functions. Serine/threonine phosphorylation, interaction with SOCS, regulation of the expression, modification of the cellular localization, and degradation represent the molecular mechanisms stimulated by them. Various kinases (ERK, JNK, IKKbeta, PKCzeta, PKCtheta and mTOR) are involved in this process. The development of type II diabetes requires impaired beta-cell function. Chronic hyperglycemia has been shown to induce multiple defects in beta-cells. Hyperglycemia has been proposed to lead to large amounts of reactive oxygen species (ROS) in beta-cells, with subsequent damage to cellular components including PDX-1. Loss of PDX-1, a critical regulator of insulin promoter activity, has also been proposed as an important mechanism leading to beta-cell dysfunction. Although there is little doubt as to the importance of genetic factors in type II diabetes, genetic analysis is difficult due to complex interaction among multiple susceptibility genes and between genetic and environmental factors. Genetic studies have therefore given very diverse results. Kir6.2 and IRS are two of the candidate genes. It is known that Kir6.2 and IRS play central roles in insulin secretion and insulin signal transmission, respectively.

Interactions and regulation (reference wiring, genes placed by orthology)
  Adipoq acts indirectly on Slc2a4.
  Ins activates Insr.
  Insr activates Irs1 and Irs1/Irs4.
  Insr acts indirectly on Mapk1/Mapk3.
  Irs1/Irs4 activates Pik3cd group (Pik3cd, Pik3cb, Pik3ca, Pik3r1, Pik3r2, Pik3r3).
  Pik3cd group acts indirectly on Slc2a4, Mtor and Prkcz.
  Prkcz inhibits Irs1/Irs4 by phosphorylation.
  Mtor inhibits Irs1/Irs4 by phosphorylation.
  Irs1 activates Pik3cd group.
  Mapk1/Mapk3 acts indirectly on Irs1/Irs4.
  Tnf acts indirectly on Ikbkb, Mapk9/Mapk10/Mapk8 and Mtor.
  Mapk9/Mapk10/Mapk8 inhibits Irs1/Irs4 by phosphorylation.
  Mapk9/Mapk10/Mapk8 is linked to Fatty acid (relation type not given).
  Ikbkb inhibits Irs1/Irs4 by phosphorylation.
  Ikbkb is linked to Fatty acid (relation type not given).
  Socs1/Socs3/Socs4 inhibits Irs1/Irs4 and Insr.
  Prkce/Prkcd inhibits Irs1/Irs4 by phosphorylation.
  Prkce/Prkcd is linked to D-Glucose (relation type not given).
  Pdx1 induces expression of Ins.
  Abcc8 is linked to ATP (relation type not given).
  Abcc8 acts indirectly on Cacna1a group (Cacna1a, Cacna1b, Cacna1c, Cacna1d, Cacna1e, Cacna1g).
  Cacna1a group is linked to Ins via Calcium cation.
  Kcnj11 is linked to ATP and Potassium cation (relation type not given).
  Kcnj11 acts indirectly on Cacna1a group.
  Mafa induces expression of Ins.
  Slc2a2 is linked to D-Glucose (relation type not given).
  Hk3 group (Hk3, Hkdc1, Hk1, Hk2, Gck) is linked to D-Glucose (relation type not given).
  Hk3 group acts indirectly on Pkm/Pklr.
  Pkm/Pklr is linked to Pyruvate (relation type not given).

Genes
  Hk3 (100725134): hexokinase-3 isoform X1 [K00844; EC 2.7.1.1]
  Hkdc1 (100729828): putative hexokinase HKDC1 [K00844; EC 2.7.1.1]
  Hk1 (100730936): hexokinase-1 isoform X2 [K00844; EC 2.7.1.1]
  Hk2 (100732658): hexokinase-2 [K00844; EC 2.7.1.1]
  Pkm (100736056): pyruvate kinase PKM isoform X1 [K00873; EC 2.7.1.40]
  Pik3cd (100720622): phosphatidylinositol 4,5-bisphosphate 3-kinase catalytic subunit delta isoform isoform X1 [K00922; EC 2.7.1.153]
  Pik3cb (100727986): phosphatidylinositol 4,5-bisphosphate 3-kinase catalytic subunit beta isoform [K00922; EC 2.7.1.153]
  Pik3ca (100735084): LOW QUALITY PROTEIN: phosphatidylinositol 4,5-bisphosphate 3-kinase catalytic subunit alpha isoform [K00922; EC 2.7.1.153]
  Pik3r1 (100730242): LOW QUALITY PROTEIN: phosphatidylinositol 3-kinase regulatory subunit alpha [K02649]
  Pik3r2 (100734044): phosphatidylinositol 3-kinase regulatory subunit beta [K02649]
  Pik3r3 (100734206): phosphatidylinositol 3-kinase regulatory subunit gamma isoform X1 [K02649]
  Tnf (100135630): tumor necrosis factor [K03156]
  Cacna1a (100726277): LOW QUALITY PROTEIN: voltage-dependent P/Q-type calcium channel subunit alpha-1A [K04344]
  Mapk1 (100715180): mitogen-activated protein kinase 1 [K04371; EC 2.7.11.24]
  Mapk3 (100725692): mitogen-activated protein kinase 3 [K04371; EC 2.7.11.24]
  Mapk9 (100714249): mitogen-activated protein kinase 9 isoform X2 [K04440; EC 2.7.11.24]
  Mapk10 (100718766): mitogen-activated protein kinase 10 [K04440; EC 2.7.11.24]
  Mapk8 (100722333): mitogen-activated protein kinase 8 isoform X2 [K04440; EC 2.7.11.24]
  Ins (100379579): insulin precursor [K04526]
  Insr (100718484): insulin receptor isoform X1 [K04527; EC 2.7.10.1]
  Socs1 (100728652): suppressor of cytokine signaling 1 [K04694]
  Socs3 (100725088): suppressor of cytokine signaling 3 [K04696]
  Socs4 (100735753): suppressor of cytokine signaling 4 [K04697]
  Cacna1b (100735203): voltage-dependent N-type calcium channel subunit alpha-1B [K04849]
  Cacna1c (100135490): voltage-dependent L-type calcium channel subunit alpha-1C [K04850]
  Cacna1d (100726255): LOW QUALITY PROTEIN: voltage-dependent L-type calcium channel subunit alpha-1D [K04851]
  Cacna1e (100716749): voltage-dependent R-type calcium channel subunit alpha-1E isoform X6 [K04852]
  Cacna1g (100728128): voltage-dependent T-type calcium channel subunit alpha-1G isoform X22 [K04854]
  Kcnj11 (100135564): ATP-sensitive inward rectifier potassium channel 11 [K05004]
  Abcc8 (100722700): ATP-binding cassette sub-family C member 8 isoform X1 [K05032]
  Prkcd (100726624): protein kinase C delta type [K06068; EC 2.7.11.13]
  Slc2a4 (100716624): solute carrier family 2, facilitated glucose transporter member 4 [K07191]
  Mtor (100724938): serine/threonine-protein kinase mTOR [K07203; EC 2.7.11.1]
  Ikbkb (100724538): inhibitor of nuclear factor kappa-B kinase subunit beta isoform X1 [K07209; EC 2.7.11.10]
  Adipoq (100735862): adiponectin [K07296]
  Slc2a2 (100733937): solute carrier family 2, facilitated glucose transporter member 2 [K07593]
  Pdx1 (100731776): LOW QUALITY PROTEIN: pancreas/duodenum homeobox protein 1 [K07594]
  Mafa (100733756): LOW QUALITY PROTEIN: transcription factor MafA [K07595]
  Pklr (100716756): pyruvate kinase PKLR isoform X2 [K12406; EC 2.7.1.40]
  Gck (100717630): glucokinase [K12407; EC 2.7.1.2]
  Irs1 (100716939): insulin receptor substrate 1 [K16172]
  Irs4 (100717360): insulin receptor substrate 4 [K17446]
  Prkce (100721814): protein kinase C epsilon type [K18050; EC 2.7.11.13]
  Prkcz (100734946): protein kinase C zeta type isoform X1 [K18952; EC 2.7.11.13]
